Glyoxylate and dicarboxylate metabolism in Roseobacter litoralis Och 149
Subsystem of EMBL GEMs Roseobacter litoralis Och 149, a genome-scale metabolic model of Roseobacter litoralis Och 149. It holds 3 reactions and 5 genes.
The model file names no subsystems; reactions are grouped by the subsystem or pathway that their identifiers have in BiGG, VMH, KEGG or MetaCyc, so a group may be only a fragment of its pathway.

- Glycolate + O2 -> Glyoxylate + Hydrogen peroxide in the cytosol. Glycolate oxidase (EC 1.1.3.15), encoded by WP_013960063.1 and WP_013960065.1 and WP_044025489.1.
- Glyoxylate + H2O + Nicotinamide adenine dinucleotide -> 2 H+ + Nicotinamide adenine dinucleotide - reduced + Oxalate in the cytosol. Glyoxylate oxidase, encoded by WP_013963665.1.
- Glycine + H2O + O2 -> Glyoxylate + Hydrogen peroxide + Ammonium in the cytosol. Glycine oxidase (EC 1.4.3.19, 1.4.3.3), encoded by WP_013961149.1.

Genes: WP_013963665.1, WP_013960063.1, WP_013960065.1, WP_044025489.1, WP_013961149.1